Lipoprotein biosynthesis (signal peptide cleavage) in Notoacmeibacter marinus

Class: Protein modification. Proteins placed by automatic annotation (unreviewed entries).

Other members. Genes: lspA (B7H23_03025, A0A231V3Y2)
